O-Antigen nucleotide sugar biosynthesis - Turicibacter bilis
KEGG pathway tbb00541
Organism: Turicibacter bilis (Prokaryotes > Bacteria > other Bacillota > Turicibacter)
Projected from a reference pathway through KEGG orthologs, so not all of it need apply to this organism.
Class: Metabolism > Glycan biosynthesis and metabolism

The O-antigen is a repetitive glycan polymer with a repeat unit of two to six sugar residues, and comprises the outermost and immunogenic domain of the lipopolysaccharide (map00540). Most of the sugar residues are derived from nucleotide sugars and the genes for their biosynthesis seem to be well conserved among Gram-negative bacterial species. They include UDP-sugars synthesized from Glc-1P via UDP-Glc or from GlcNAc-1P via UDP-GlcNAc, GDP-sugars synthesized from Fru-6P via GDP-Man, and dTDP-sugars and CDP-sugars synthesized from Glc-1P via dTDP-Glc and CDP-Glc, respectively. CMP-sugars are also synthesized from UDP-GlcNAc. The O-antigen nucleotide sugar biosynthesis genes often form gene clusters with glycosyltransferase genes and other processing genes such as for translocation and polymerization.

## dTDP-L-Rha biosynthesis, Glc-1P => dTDP-L-Rha (module M00793, complete in this genome)
(1) D-Glucose 1-phosphate => dTDP-glucose. dTTP + D-Glucose 1-phosphate <=> Diphosphate + dTDP-glucose (R02328, EC 2.7.7.24). Catalysed by glucose-1-phosphate thymidylyltransferase: rfbA (J0J69_06440), rfbA (J0J69_06550).
(2) dTDP-glucose => dTDP-4-oxo-6-deoxy-D-glucose. dTDP-glucose <=> dTDP-4-oxo-6-deoxy-D-glucose + H2O (R06513, EC 4.2.1.46). Catalysed by dTDP-glucose 4,6-dehydratase: rfbB (J0J69_06430), rfbB (J0J69_06540), rfbB (J0J69_08320).
(3) dTDP-4-oxo-6-deoxy-D-glucose <=> dTDP-4-dehydro-beta-L-rhamnose (R06514, EC 5.1.3.13). Catalysed by dTDP-4-dehydrorhamnose 3,5-epimerase: rfbC (J0J69_06435), rfbC (J0J69_06545).
(4) dTDP-4-dehydro-beta-L-rhamnose => dTDP-L-rhamnose. dTDP-L-rhamnose + NADP+ <=> dTDP-4-dehydro-beta-L-rhamnose + NADPH + H+ (R02777, EC 1.1.1.133). Catalysed by dTDP-4-dehydrorhamnose reductase: rfbD (J0J69_06425), rfbD (J0J69_06535).

## Further reactions
- UDP-glucose => UDP-glucuronate. UDP-glucose + H2O + 2 NAD+ <=> UDP-glucuronate + 2 NADH + 2 H+ (R00286, EC 1.1.1.22). Catalysed by UDPglucose 6-dehydrogenase: J0J69_06475.
- D-Glucose 1-phosphate <=> UDP-glucose. UTP + D-Glucose 1-phosphate <=> Diphosphate + UDP-glucose (R00289, EC 2.7.7.9). Catalysed by UTP--glucose-1-phosphate uridylyltransferase: galU (J0J69_06410), galU (J0J69_08090).
- N-Acetyl-alpha-D-glucosamine 1-phosphate => UDP-N-acetyl-alpha-D-glucosamine. UTP + N-Acetyl-alpha-D-glucosamine 1-phosphate <=> Diphosphate + UDP-N-acetyl-alpha-D-glucosamine (R00416, EC 2.7.7.23). Catalysed by bifunctional UDP-N-acetylglucosamine pyrophosphorylase / glucosamine-1-phosphate N-acetyltransferase: glmU (J0J69_08505).

## Other genes on the map
- galE (J0J69_00750): UDP-glucose 4-epimerase GalE [K01784; EC 5.1.3.2]
- galE (J0J69_12265): UDP-glucose 4-epimerase GalE [K01784; EC 5.1.3.2]

## Compounds on the reference map, across all species
UDP-glucose; UDP-N-acetyl-alpha-D-glucosamine; UDP-alpha-D-galactose; D-Fructose 6-phosphate; GDP-mannose; D-Glucose 1-phosphate; CMP-N-acetylneuraminate; UDP-glucuronate; UDP-N-acetyl-D-galactosamine; N-Acetylneuraminate; D-Mannose 6-phosphate; GDP-L-fucose; CDP-glucose; UDP-D-galacturonate; D-Mannose 1-phosphate; N-Acetyl-D-mannosamine; dTDP-4-dehydro-beta-L-rhamnose; dTDP-glucose; UDP-N-acetyl-D-mannosamine; CDP-4-dehydro-6-deoxy-D-glucose; GDP-4-dehydro-6-deoxy-D-mannose; CDP-abequose; UDP-L-iduronate; GDP-6-deoxy-D-talose; GDP-6-deoxy-D-mannose; dTDP-6-deoxy-beta-L-talose; dTDP-L-rhamnose; CDP-3,6-dideoxy-D-glucose; CDP-3,6-dideoxy-D-mannose; UDP-alpha-D-galactofuranose; dTDP-4-amino-4,6-dideoxy-D-glucose; CDP-4-dehydro-3,6-dideoxy-D-glucose; dTDP-4-amino-4,6-dideoxy-D-galactose; N-Acetyl-alpha-D-glucosamine 1-phosphate; UDP-N-acetyl-2-amino-2-deoxy-D-glucuronate; UDP-2-acetamido-4-dehydro-2,6-dideoxyglucose; UDP-2-acetamido-4-amino-2,4,6-trideoxy-alpha-D-glucose; dTDP-4-acetamido-4,6-dideoxy-D-glucose; UDP-N-acetyl-D-mannosaminouronate; dTDP-D-fucose; dTDP-4-oxo-6-deoxy-D-glucose; dTDP-3-oxo-6-deoxy-D-glucose; dTDP-3-amino-3,6-dideoxy-D-glucose; UDP-N-acetyl-D-galactosaminuronic acid; CDP-4-dehydro-3,6-dideoxy-D-glucose epimer; CDP-ascarylose; UDP-2,3-diacetamido-2,3-dideoxy-alpha-D-glucuronate; UDP-2,3-diacetamido-2,3-dideoxy-alpha-D-mannuronate; UDP-2-acetamido-2,6-dideoxy-beta-L-arabino-hexos-4-ulose; dTDP-3-amino-3,6-dideoxy-alpha-D-galactopyranose; dTDP-3-dehydro-6-deoxy-alpha-D-galactopyranose; UDP-4-amino-4,6-dideoxy-N-acetyl-beta-L-altrosamine; UDP-2,4-bis(acetamido)-2,4,6-trideoxy-beta-L-altropyranose; 2,4-Bis(acetamido)-2,4,6-trideoxy-beta-L-altropyranose; Pseudaminic acid; CMP-pseudaminic acid; dTDP-3-acetamido-3,6-dideoxy-alpha-D-galactopyranose; UDP-2-acetamido-3-amino-2,3-dideoxy-alpha-D-glucuronate; UDP-2-acetamido-2-deoxy-alpha-D-ribo-hex-3-uluronate; dTDP-4-acetamido-4,6-dideoxy-alpha-D-galactose; GDP-4-dehydro-3,6-dideoxy-alpha-D-mannose; GDP-beta-L-colitose; GDP-4-amino-4,6-dideoxy-alpha-D-mannose; GDP-4-acetamido-4,6-dideoxy-alpha-D-mannose; dTDP-alpha-D-fucofuranose; UDP-2-acetamido-2,6-dideoxy-beta-L-talose; UDP-2-acetamido-2,6-dideoxy-beta-L-lyxo-4-hexulose; UDP-N-acetyl-beta-L-fucosamine; UDP-2-acetamido-2-deoxy-alpha-D-galacturonamide; UDP-2,3-dideoxy-2-acetamido-3-acetamidino-alpha-D-mannuronic acid; UDP-2-acetamido-4-(D-alanylamino)-2,4,6-trideoxy-alpha-D-glucopyranose; UDP-2-acetamido-4-(D-alanylamino)-2,4,6-trideoxy-alpha-D-mannopyranose; 2-Acetamido-4-(D-alanylamino)-2,4,6-trideoxy-D-mannopyranose; 5-N-Acetyl-7-N-(D-alanyl)-legionaminic acid; CMP-5-N-acetyl-7-N-(D-alanyl)-legionaminic acid; UDP-2,4-diacetamido-2,4,6-trideoxy-beta-L-idose; UDP-2,4-diacetamido-2,4,6-trideoxy-beta-L-gulose; 2,4-Diacetamido-2,4,6-trideoxy-beta-L-gulose; 5,7-Diacetamido-3,5,7,9-tetradeoxy-L-glycero-D-galacto-non-2-ulosonic acid; CMP-5,7-diacetamido-3,5,7,9-tetradeoxy-L-glycero-D-galacto-non-2-ulosonic acid; dTDP-3-acetamido-3,6-dideoxy-alpha-D-glucose; UDP-2-acetamido-2,6-dideoxy-beta-L-mannose; UDP-2-acetamido-2,6-dideoxy-beta-L-glucose; UDP-2-acetamido-2,6-dideoxy-alpha-D-galactose; UDP-2-acetamido-2,6-dideoxy-alpha-D-glucose; UDP-2,6-dideoxy-2-acetamidino-beta-L-galactose; UDP-4-amino-4,6-dideoxy-N-acetyl-beta-L-idosamine; GDP-N-formyl-alpha-D-perosamine; UDP-2-acetamido-4-amino-2,4,6-trideoxy-D-galactose; UDP-2-acetamido-2-deoxy-L-altruronic acid

## Modules complete in this genome
- dTDP-L-Rha biosynthesis, Glc-1P => dTDP-L-Rha (M00793)

## Related pathways
- Amino sugar and nucleotide sugar metabolism
